MapMan bin: Vesicle trafficking > ER export trafficking > vesicle tethering > TRAPP-I tethering complex > component TRAPPC5/TRS31
Species: Zostera marina
Database: MapMan bin assignment (PLAZA 5.0)
Identifier: 22.1.3.1.5
Parent bin: Vesicle trafficking > ER export trafficking > vesicle tethering > TRAPP-I tethering complex

Genes assigned to this bin (1):
- Zosma06g16170
